# Melittangium boletus D1P2

Carbohydrate-active enzymes of this genome, by CAZy family (locus or protein name [GenBank protein]).
Taxonomy ID: 83453
Lineage: cellular organisms; Bacteria; Pseudomonadati; Myxococcota; Myxococcia; Myxococcales; Cystobacterineae; Archangiaceae; Melittangium
Glycoside Hydrolases (GH) in 120 proteins; GlycosylTransferases (GT) in 62 proteins; Polysaccharide Lyases (PL) in 6 proteins; Carbohydrate Esterases (CE) in 9 proteins; Auxiliary Activitys (AA) in 1 proteins; Carbohydrate-Binding Modules (CBM) in 90 proteins

GH1 (3): ACN28T_08840 [XWX21274.1]; ACN28T_30830 [XWX23366.1]; ACN28T_34315 [XWX18755.1]
GH2 (1): ACN28T_14820 [XWX22396.1]
GH2+CBM42+CBM42 (1): ACN28T_15070 [XWX22444.1]
GH3 (7): ACN28T_16700 [XWX22753.1]; ACN28T_30685 [XWX18067.1]; ACN28T_18190 (BglX) [XWX23042.1]; ACN28T_00130 [XWX19597.1]; ACN28T_19610 [XWX15989.1]; ACN28T_32740 (NagZ) [XWX18453.1]; ACN28T_11655 [XWX21794.1]
GH5 (4): ACN28T_37095 [XWX19288.1]; ACN28T_24695 [XWX16928.1]; ACN28T_03010 [XWX20151.1]; ACN28T_23670 [XWX16734.1]
GH13 (8): ACN28T_16300 [XWX22676.1]; ACN28T_35735 [XWX19027.1]; ACN28T_05700 [XWX20674.1]; ACN28T_33085 [XWX18520.1]; ACN28T_07060 (TreY) [XWX20940.1]; ACN28T_16295 (TreS) [XWX22675.1]; ACN28T_33650 [XWX18630.1]; ACN28T_33035 [XWX18511.1]
GH13+CBM20 (1): ACN28T_16470 [XWX22708.1]
GH15 (3): ACN28T_00115 [XWX19594.1]; ACN28T_35560 [XWX18997.1]; ACN28T_37500 [XWX19367.1]
GH16 (1): ACN28T_03470 [XWX20241.1]
GH16+CBM11 (1): ACN28T_32865 [XWX18477.1]
GH16+CBM4 (2): ACN28T_14955 [XWX22421.1]; ACN28T_37595 [XWX19386.1]
GH16+CBM61 (1): ACN28T_05230 [XWX20585.1]
GH18+CBM5 (1): ACN28T_07515 [XWX21026.1]
GH18+CBM61 (1): ACN28T_19255 [XWX15922.1]
GH19 (1): ACN28T_20050 [XWX16073.1]
GH23 (10): ACN28T_04560 [XWX20455.1]; ACN28T_13525 [XWX22152.1]; ACN28T_20900 [XWX16228.1]; ACN28T_31290 [XWX18175.1]; ACN28T_06375 [XWX20806.1]; ACN28T_07325 [XWX20990.1]; ACN28T_21950 [XWX16417.1]; ACN28T_14010 [XWX22246.1]; ACN28T_13365 [XWX22121.1]; ACN28T_35565 [XWX18998.1]
GH23+CBM50+CBM50+CBM50 (1): ACN28T_28105 [XWX17580.1]
GH25 (2): ACN28T_12985 [XWX22046.1]; ACN28T_34655 [XWX18822.1]
GH26 (2): ACN28T_25950 [XWX17165.1]; ACN28T_19260 [XWX15923.1]
GH30+CBM13 (1): ACN28T_28750 [XWX17702.1]
GH30+CBM61 (1): ACN28T_30695 [XWX18069.1]
GH31 (1): ACN28T_06915 [XWX20911.1]
GH37 (2): ACN28T_33610 [XWX18624.1]; ACN28T_16460 [XWX22706.1]
GH43 (5): ACN28T_24595 [XWX16908.1]; ACN28T_12905 [XWX22031.1]; ACN28T_08005 [XWX21116.1]; ACN28T_19385 [XWX15948.1]; ACN28T_17440 [XWX22895.1]
GH43+CBM91 (2): ACN28T_10060 [XWX21504.1]; ACN28T_10065 [XWX21505.1]
GH43+CBMnc (1): ACN28T_23965 [XWX16793.1]
GH44 (4): ACN28T_37775 [XWX19419.1]; ACN28T_23835 [XWX16767.1]; ACN28T_05235 (fragment) [XWX20586.1]; ACN28T_05240 (fragment) [XWX20587.1]
GH46 (1): ACN28T_32735 [XWX18452.1]
GH55+CBM32 (1): ACN28T_12990 [XWX22047.1]
GH55+CBM56 (1): ACN28T_17790 [XWX22964.1]
GH57 (2): ACN28T_21340 [XWX16309.1]; ACN28T_22535 [XWX16522.1]
GH76 (1): ACN28T_33470 [XWX18596.1]
GH77 (2): ACN28T_01610 [XWX19882.1]; ACN28T_31780 [XWX18269.1]
GH87 (2): ACN28T_30625 (fragment) [XWX18055.1]; ACN28T_23690 [XWX16738.1]
GH88 (1): ACN28T_31635 [XWX18243.1]
GH92 (1): ACN28T_17305 [XWX22868.1]
GH92+CBM32 (1): ACN28T_14805 [XWX22393.1]
GH99+CBM61 (1): ACN28T_38485 [XWX19553.1]
GH114 (1): ACN28T_21580 [XWX16349.1]
GH119+CBM25+CBM20 (1): ACN28T_12965 [XWX22043.1]
GH123 (2): ACN28T_24355 [XWX16864.1]; ACN28T_29530 [XWX17844.1]
GH128+CBM32 (1): ACN28T_13305 [XWX22109.1]
GH142+CBMnc+CBM66 (1): ACN28T_30370 [XWX18005.1]
GH152 (1): ACN28T_07490 [XWX21021.1]
GH171 (1): ACN28T_12350 [XWX21926.1]
GH186 (1): ACN28T_14895 [XWX23271.1]
GHnc (4): ACN28T_25360 [XWX17056.1]; ACN28T_30680 [XWX18066.1]; ACN28T_19700 [XWX16006.1]; ACN28T_36765 [XWX19226.1]
GT1 (6): ACN28T_26810 [XWX17331.1]; ACN28T_25120 [XWX17012.1]; ACN28T_04005 [XWX20348.1]; ACN28T_13685 [XWX22183.1]; ACN28T_06225 [XWX20777.1]; ACN28T_00250 [XWX19619.1]
GT2 (18): ACN28T_20835 [XWX16218.1]; ACN28T_11350 [XWX21741.1]; ACN28T_20855 (fragment) [XWX16222.1]; ACN28T_20840 [XWX16219.1]; ACN28T_33570 [XWX18616.1]; ACN28T_20860 [XWX16223.1]; ACN28T_28330 [XWX17622.1]; ACN28T_37780 (EpsD) [XWX19420.1]; ACN28T_14675 [XWX22370.1]; ACN28T_20850 [XWX16221.1]; ACN28T_01950 [XWX19949.1]; ACN28T_03785 (fragment) [XWX20304.1]; ACN28T_14840 [XWX22400.1]; ACN28T_05640 [XWX20662.1]; ACN28T_14885 (MdoH) [XWX22409.1]; ACN28T_07655 [XWX21047.1]; ACN28T_37795 (EpsU) [XWX23399.1]; ACN28T_09210 [XWX21342.1]
GT4 (14): ACN28T_37875 [XWX23400.1]; ACN28T_22545 [XWX16524.1]; ACN28T_09360 [XWX21371.1]; ACN28T_22900 [XWX16592.1]; ACN28T_26285 (BshA) [XWX17231.1]; ACN28T_19885 [XWX16041.1]; ACN28T_11400 [XWX21750.1]; ACN28T_20820 [XWX16215.1]; ACN28T_31380 [XWX18193.1]; ACN28T_19880 [XWX16040.1]; ACN28T_22380 [XWX16492.1]; ACN28T_13625 [XWX22171.1]; ACN28T_22905 [XWX23321.1]; ACN28T_32690 [XWX18443.1]
GT4+GT4 (2): ACN28T_20830 [XWX16217.1]; ACN28T_09355 [XWX21370.1]
GT5 (1): ACN28T_05550 (GlgA) [XWX20645.1]
GT9 (1): ACN28T_11425 [XWX21755.1]
GT19 (1): ACN28T_11375 (LpxB) [XWX21745.1]
GT20 (1): ACN28T_04880 [XWX20518.1]
GT21 (1): ACN28T_11025 [XWX21682.1]
GT22 (1): ACN28T_32395 (fragment) [XWX18385.1]
GT26 (2): ACN28T_21805 (fragment) [XWX16388.1]; ACN28T_37720 [XWX19409.1]
GT28 (2): ACN28T_03950 [XWX20337.1]; ACN28T_27700 (MurG) [XWX17503.1]
GT30 (1): ACN28T_11395 [XWX21749.1]
GT35 (1): ACN28T_28865 [XWX17725.1]
GT51 (6): ACN28T_09630 [XWX21421.1]; ACN28T_08075 (PbpC) [XWX21129.1]; ACN28T_26440 [XWX17262.1]; ACN28T_12550 (MtgA) [XWX21963.1]; ACN28T_29290 [XWX17800.1]; ACN28T_37425 (fragment) [XWX19352.1]
GT83 (1): ACN28T_27625 [XWX17488.1]
GT119 (2): ACN28T_24305 (RodA) [XWX16854.1]; ACN28T_27705 (FtsW) [XWX17504.1]
GTnc (1): ACN28T_09195 [XWX21339.1]
PL12 (1): ACN28T_24045 [XWX16808.1]
PL20 (1): ACN28T_13640 [XWX22174.1]
PL42+PL42 (1): ACN28T_18000 (fragment) [XWX23006.1]
PLnc (3): ACN28T_16685 [XWX22750.1]; ACN28T_16480 [XWX22710.1]; ACN28T_26715 [XWX17313.1]
CE1 (1): ACN28T_31220 [XWX18163.1]
CE2 (3): ACN28T_06875 [XWX20903.1]; ACN28T_14035 [XWX22251.1]; ACN28T_37705 [XWX19406.1]
CE3 (1): ACN28T_29910 [XWX17918.1]
CE4 (1): ACN28T_26475 [XWX17269.1]
CE9 (1): ACN28T_02570 (NagA) [XWX20068.1]
CE11 (1): ACN28T_10625 (LpxC) [XWX21611.1]
CEnc (1): ACN28T_38080 [XWX19476.1]
AA10 (1): ACN28T_03535 [XWX20254.1]
CBM2 (1): ACN28T_18765 [XWX23149.1]
CBM2+GH18 (1): ACN28T_02625 [XWX20076.1]
CBM3 (1): ACN28T_19455 [XWX23292.1]
CBM3+GHnc (1): ACN28T_18730 [XWX23142.1]
CBM4+GH6 (1): ACN28T_30885 [XWX18103.1]
CBM6 (1): ACN28T_17320 [XWX22871.1]
CBM12 (1): ACN28T_02635 [XWX20078.1]
CBM12+GH18 (3): ACN28T_11930 [XWX21846.1]; ACN28T_02610 [XWX20074.1]; ACN28T_02630 [XWX20077.1]
CBM12+GH19 (1): ACN28T_17210 [XWX22849.1]
CBM13 (8): ACN28T_30945 [XWX18111.1]; ACN28T_33205 [XWX18544.1]; ACN28T_17205 [XWX22848.1]; ACN28T_08455 [XWX21201.1]; ACN28T_30950 [XWX18112.1]; ACN28T_26780 [XWX17326.1]; ACN28T_37455 [XWX19358.1]; ACN28T_15380 [XWX22504.1]
CBM13+GH18 (1): ACN28T_18075 [XWX23021.1]
CBM13+GH19 (1): ACN28T_13055 [XWX22060.1]
CBM20+CBM20 (1): ACN28T_29540 [XWX17846.1]
CBM32 (6): ACN28T_23400 [XWX16683.1]; ACN28T_14095 [XWX22262.1]; ACN28T_30895 [XWX18105.1]; ACN28T_01675 [XWX19895.1]; ACN28T_03450 [XWX20237.1]; ACN28T_08410 [XWX21194.1]
CBM32+CBM32+CBM32+CBM32+GHnc (1): ACN28T_24585 (fragment) [XWX16906.1]
CBM32+CBM32+GH3+CBM32 (1): ACN28T_37600 [XWX19387.1]
CBM32+CBM32+GH81 (1): ACN28T_08975 [XWX21298.1]
CBM32+CBM32+GH87 (1): ACN28T_23955 [XWX16791.1]
CBM32+CBM35+GH87 (1): ACN28T_20260 [XWX16110.1]
CBM32+GH92+CBM32 (1): ACN28T_23700 [XWX16740.1]
CBM42 (1): ACN28T_34985 [XWX18887.1]
CBM44 (1): ACN28T_33365 (fragment) [XWX18575.1]
CBM47+CBM47 (1): ACN28T_13460 [XWX22140.1]
CBM48+GH13 (5): ACN28T_16285 (GlgB) [XWX22673.1]; ACN28T_38090 [XWX19478.1]; ACN28T_01670 (TreZ) [XWX19894.1]; ACN28T_33030 (PulA) [XWX18510.1]; ACN28T_05665 (GlgX) [XWX20667.1]
CBM50 (8): ACN28T_01640 [XWX19888.1]; ACN28T_16970 [XWX22801.1]; ACN28T_04630 [XWX20469.1]; ACN28T_17215 [XWX22850.1]; ACN28T_20455 [XWX16147.1]; ACN28T_29750 [XWX17888.1]; ACN28T_22510 [XWX16517.1]; ACN28T_26355 [XWX17245.1]
CBM50+CBM50+CBM50+GH19 (1): ACN28T_36145 [XWX19107.1]
CBM50+GH19 (1): ACN28T_23605 [XWX16722.1]
CBM56 (1): ACN28T_05905 [XWX20715.1]
CBM63 (1): ACN28T_08310 [XWX21175.1]
CBM84 (1): ACN28T_30705 [XWX18071.1]
CBM92 (2): ACN28T_06345 [XWX20801.1]; ACN28T_17255 [XWX22858.1]
CBM92+GH16 (1): ACN28T_09870 [XWX21468.1]
CBM92+GH18 (1): ACN28T_03320 [XWX20213.1]
CBM92+GH55 (1): ACN28T_08905 [XWX21286.1]
CBM96 (2): ACN28T_06395 [XWX20810.1]; ACN28T_08090 [XWX23238.1]
CBM96+CBM96 (1): ACN28T_25180 [XWX17023.1]
CBMnc (3): ACN28T_24520 [XWX16894.1]; ACN28T_12410 [XWX21938.1]; ACN28T_16980 [XWX22803.1]